D-Alanine metabolism in Intestinimonas gabonensis
Subsystem of 1702285.3 (emmamglass/ProbioticsAndWomensHealth), a genome-scale metabolic model of Intestinimonas gabonensis. It holds 3 reactions and 7 genes.
The model file names no subsystems; reactions are grouped by the subsystem or pathway that their identifiers have in BiGG, VMH, KEGG or MetaCyc, so a group may be only a fragment of its pathway.
Identifiers like lbw:C3V36_12200 are KEGG genes, often of other species, which seem to stand in for this genome's matching genes.

1. ALAR, EC 5.1.1.1
   L-Alanine <-> D-Alanine  (cytosol)
   Genes: lbw:C3V36_12200 or fpla:A4U99_08460 or fpla:A4U99_17685

2. D-Alanine:poly(ribitol phosphate) ligase (AMP-forming), EC 6.1.1.13
   (Ribitol phosphate)n + ATP + D-Alanine <-> O-D-Alanyl-poly(ribitol phosphate) + PPi + AMP + H+  (cytosol)
   Genes: byl:A4V09_23060 or ppc:HMPREF9154_3069

3. ALAALAr, EC 6.3.2.4
   ATP + 2 D-Alanine -> ADP + Phosphate + H+ + Ala-Ala  (cytosol)
   Genes: gme:Gmet_0415 or fpla:A4U99_08615